A KEGG organism pathway
Organism: Glutamicibacter sp. ZJUTW (Prokaryotes > Bacteria > Actinomycetota > Glutamicibacter)
Projected from a reference pathway through KEGG orthologs, so not all of it need apply to this organism.

[Reaction sequence 1 (genes listed for only part of it)]
Step 1: L-Glutamate => 4-Aminobutanoate. Reaction R00261. No gene is listed for this step.
Step 2: 4-Aminobutanoate <=> Succinate semialdehyde. 4-Aminobutanoate + 2-Oxoglutarate <=> Succinate semialdehyde + L-Glutamate (R01648, EC 2.6.1.19). Catalysed by 4-aminobutyrate aminotransferase / (S)-3-amino-2-methylpropionate transaminase / 5-aminovalerate transaminase: F0M17_03050, gabT (F0M17_11865).
Step 3: Succinate semialdehyde => Succinate. Succinate semialdehyde + NAD+ + H2O <=> Succinate + NADH + H+ (R00713, EC 1.2.1.16). Catalysed by succinate-semialdehyde dehydrogenase / glutarate-semialdehyde dehydrogenase: F0M17_04015, F0M17_13020, F0M17_15025, F0M17_16030, F0M17_16265. Alternatively: Succinate semialdehyde + NADP+ + H2O <=> Succinate + NADPH + H+ (R00714, EC 1.2.1.16, 1.2.1.79). Catalysed by succinate-semialdehyde dehydrogenase / glutarate-semialdehyde dehydrogenase: F0M17_04015, F0M17_13020, F0M17_15025, F0M17_16030, F0M17_16265.

[Further reactions]
L-Glutamate <=> Ammonia + 2-Oxoglutarate. L-Glutamate + NAD+ + H2O <=> 2-Oxoglutarate + Ammonia + NADH + H+ (R00243, EC 1.4.1.2). Catalysed by glutamate dehydrogenase: F0M17_10485.
L-Glutamate <=> Ammonia + 2-Oxoglutarate. L-Glutamate + NADP+ + H2O <=> 2-Oxoglutarate + Ammonia + NADPH + H+ (R00248, EC 1.4.1.13, 1.4.1.4). Catalysed by glutamate dehydrogenase (NADP+): F0M17_12175; glutamate synthase (NADPH) large chain: gltB (F0M17_09815); glutamate synthase (NADPH) small chain: F0M17_09810.
L-Glutamine + 2-Oxoglutarate => L-Glutamate. 2 L-Glutamate + NADP+ <=> L-Glutamine + 2-Oxoglutarate + NADPH + H+ (R00114, EC 1.4.1.13). Catalysed by glutamate synthase (NADPH) large chain: gltB; glutamate synthase (NADPH) small chain: F0M17_09810.
L-Glutamate => L-Glutamine. ATP + L-Glutamate + Ammonia <=> ADP + Orthophosphate + L-Glutamine (R00253, EC 6.3.1.2). Catalysed by glutamine synthetase: glnA (F0M17_10300), glnA (F0M17_10325), F0M17_15200.
L-Glutamine => Ammonia + L-Glutamate. L-Glutamine + H2O <=> L-Glutamate + Ammonia (R00256, EC 3.5.1.2, 6.3.5.5). Catalysed by glutaminase: glsA (F0M17_14640), F0M17_15380; carbamoyl-phosphate synthase large subunit: carB (F0M17_08620); carbamoyl-phosphate synthase small subunit: carA (F0M17_08625); phosphoribosylformylglycinamidine synthase subunit PurQ / glutaminase: purQ (F0M17_01420).
L-Glutamine => Carbamoyl phosphate. 2 ATP + L-Glutamine + HCO3- + H2O <=> 2 ADP + Orthophosphate + L-Glutamate + Carbamoyl phosphate (R00575, EC 6.3.5.5). Catalysed by carbamoyl-phosphate synthase large subunit: carB; carbamoyl-phosphate synthase small subunit: carA.
L-Glutamine => D-Glucosamine 6-phosphate. L-Glutamine + D-Fructose 6-phosphate <=> L-Glutamate + D-Glucosamine 6-phosphate (R00768, EC 2.6.1.16). Catalysed by glutamine---fructose-6-phosphate transaminase (isomerizing): glmS (F0M17_11365).
L-Glutamine => 5-Phosphoribosylamine. 5-Phosphoribosylamine + Diphosphate + L-Glutamate <=> L-Glutamine + 5-Phospho-alpha-D-ribose 1-diphosphate + H2O (R01072, EC 2.4.2.14). Catalysed by amidophosphoribosyltransferase: F0M17_12375.
(S)-1-Pyrroline-5-carboxylate <=> L-Glutamate. (S)-1-Pyrroline-5-carboxylate + NAD+ + 2 H2O <=> L-Glutamate + NADH + H+ (R00707, EC 1.2.1.88). Catalysed by RHH-type transcriptional regulator, proline utilization regulon repressor / proline dehydrogenase / delta 1-pyrroline-5-carboxylate dehydrogenase: F0M17_13215.
(S)-1-Pyrroline-5-carboxylate <=> L-Glutamate. (S)-1-Pyrroline-5-carboxylate + NADP+ + 2 H2O <=> L-Glutamate + NADPH + H+ (R00708, EC 1.2.1.88). Catalysed by RHH-type transcriptional regulator, proline utilization regulon repressor / proline dehydrogenase / delta 1-pyrroline-5-carboxylate dehydrogenase: F0M17_13215.
L-Alanine <=> Pyruvate. L-Alanine + 2-Oxoglutarate <=> Pyruvate + L-Glutamate (R00258, EC 2.6.1.2). Catalysed by alanine-synthesizing transaminase: F0M17_11195.
Pyruvate => L-Alanine. L-Alanine + NAD+ + H2O <=> Pyruvate + Ammonia + NADH + H+ (R00396, EC 1.4.1.1). Catalysed by alanine dehydrogenase: ald (F0M17_16035).
L-Alanine => Pyruvate. L-Alanine + Glyoxylate <=> Pyruvate + Glycine (R00369, EC 2.6.1.44). Catalysed by alanine-glyoxylate transaminase / serine-glyoxylate transaminase / serine-pyruvate transaminase: F0M17_05120.
L-Aspartate <=> Oxaloacetate. L-Aspartate + 2-Oxoglutarate <=> Oxaloacetate + L-Glutamate (R00355, EC 2.6.1.1). Catalysed by aspartate aminotransferase: F0M17_11655.
L-Aspartate => Oxaloacetate. L-Aspartate + H2O + Oxygen <=> Oxaloacetate + Ammonia + Hydrogen peroxide (R00357, EC 1.4.3.16). Catalysed by L-aspartate oxidase: nadB (F0M17_06695).
L-Aspartate => Fumarate. L-Aspartate <=> Fumarate + Ammonia (R00490, EC 4.3.1.1). Catalysed by aspartate ammonia-lyase: F0M17_14150.
L-Aspartate => N6-(1,2-Dicarboxyethyl)-AMP. GTP + IMP + L-Aspartate <=> GDP + Orthophosphate + N6-(1,2-Dicarboxyethyl)-AMP (R01135, EC 6.3.4.4). Catalysed by adenylosuccinate synthase: F0M17_01155.
N6-(1,2-Dicarboxyethyl)-AMP => Fumarate. N6-(1,2-Dicarboxyethyl)-AMP <=> Fumarate + AMP (R01083, EC 4.3.2.2). Catalysed by adenylosuccinate lyase: purB (F0M17_14250).
L-Aspartate => N-Carbamoyl-L-aspartate. Carbamoyl phosphate + L-Aspartate <=> Orthophosphate + N-Carbamoyl-L-aspartate (R01397, EC 2.1.3.2). Catalysed by aspartate carbamoyltransferase catalytic subunit: F0M17_08640.
L-Aspartate => N-(L-Arginino)succinate. ATP + L-Citrulline + L-Aspartate <=> AMP + Diphosphate + N-(L-Arginino)succinate (R01954, EC 6.3.4.5). Catalysed by argininosuccinate synthase: argG (F0M17_10075).
N-(L-Arginino)succinate => Fumarate. N-(L-Arginino)succinate <=> Fumarate + L-Arginine (R01086, EC 4.3.2.1). Catalysed by argininosuccinate lyase: argH (F0M17_05710).

The pathway described above: Alanine, aspartate and glutamate metabolism - Glutamicibacter sp. ZJUTW
KEGG pathway glu00250
Class: Metabolism > Amino acid metabolism
